One CAZy family.
Mechanism: b-elimination
3D Structure Status: ( α / α ) 6 toroid + anti-parallel β-sheet

Activities (name, then the residues and bonds around the reacting bond, then the reactant):
EC 4.2.2.7: heparin lyase aLIdopA_2S 1,4 aDGlcpNS_6S 1,4 aLIdopA_2S 1,4 aDGlcpNS_6S
EC 4.2.2.8: heparin-sulfate lyase bDGlcpA 1,4 aDGlcpNAc 1,4 bDGlcpA 1,4 aDGlcpNAc
EC 4.2.2.-: acharan-sulfate lyase aLIdopA_2S 1,4 aDGlcpNAc 1,4 aLIdopA_2S 1,4 aDGlcpNAc
Characterized enzymes:
acharan sulfate lyase 1/2 / heparin lyase II / heparanase II (AlsI;Als2;HepII), EC 4.2.2.- - Bacteroides stercoris HJ-15; GenBank ACN29695.1; UniProt C0JBW5
heparin lyase II / heparinase II (HepB; HepII; Phep_2408), EC 4.2.2.7, 4.2.2.8 - Pedobacter heparinus DSM 2366; GenBank ACU04612.1; UniProt C6XZB6, Q46080; PDB 2FUQ, 2FUT, 3E7J, 3E80

Together, these records describe Polysaccharide Lyase family PL21.